EMBL GEMs Endozoicomonas elysicola DSM 22380: Nucleotides
Organism: Endozoicomonas elysicola DSM 22380
3 reactions and 3 genes.
The model file names no subsystems; reactions are grouped by the subsystem or pathway that their identifiers have in BiGG, VMH, KEGG or MetaCyc, so a group may be only a fragment of its pathway.

1. Adenylate kinase
   CMP + CTP ⇌ 2 CDP  (cytosol)
   Genes: WP_020581623.1

2. Adenylate kinase
   CTP + DCMP ⇌ CDP + DCDP  (cytosol)
   Genes: WP_020581623.1

3. Sulfate adenylyltransferase, EC 2.7.7.4
   ATP + H+ + Sulfate → Adenosine 5'-phosphosulfate + Diphosphate  (cytosol)
   Genes: WP_020581735.1 and WP_020581736.1

Genes: WP_020581623.1, WP_020581735.1, WP_020581736.1